Protein biosynthesis > organelle machinery > plastidial ribosome > small ribosomal subunit proteome > component psRPS4
Panicum hallii, MapMan bin assignment (PLAZA 5.0)

Identifier: 17.7.2.2.4
Parent bin: Protein biosynthesis > organelle machinery > plastidial ribosome > small ribosomal subunit proteome

Genes assigned to this bin (3):
- Pahal.8G181700
- Pahal.6G065100
- Pahal.8G178933
